Protein biosynthesis > aminoacyl-tRNA synthetase activities > methionine-tRNA ligase
Brassica napus, MapMan bin assignment (PLAZA 5.0)

Identifier: 17.2.14
Parent bin: Protein biosynthesis > aminoacyl-tRNA synthetase activities

Genes assigned to this bin (10):
A04p04540, A04p08440, A05p01840, A08p06650, A09p48330, C04p02140, C04p36970, C04p42150, C08p07710, C08p30620
